# Arginine and proline metabolism - Colobus angolensis palliatus (Angola colobus)
KEGG pathway cang00330
Organism: Colobus angolensis palliatus (Angola colobus) (Eukaryotes > Animals > Mammals > Primates)
Derived from the reference map by orthology, which does not show that the pathway is active here.
Class: Metabolism > Amino acid metabolism

## Proline metabolism (module M00972, complete in this genome)
(1) L-Ornithine <=> L-Glutamate 5-semialdehyde. L-Ornithine + 2-Oxoglutarate <=> L-Glutamate 5-semialdehyde + L-Glutamate (R00667, EC 2.6.1.13). Catalysed by ornithine--oxo-acid transaminase: OAT (105503343).
(2) L-Glutamate 5-semialdehyde <=> (S)-1-Pyrroline-5-carboxylate. L-Glutamate 5-semialdehyde <=> (S)-1-Pyrroline-5-carboxylate + H2O (R03314). Non-enzymatic.
(3) (S)-1-Pyrroline-5-carboxylate <=> L-Proline. L-Proline + NAD+ <=> (S)-1-Pyrroline-5-carboxylate + NADH + H+ (R01248, EC 1.5.1.2). Catalysed by pyrroline-5-carboxylate reductase: PYCR3 (105508996), PYCR2 (105516682), PYCR1 (105527058). Alternatively: L-Proline + NADP+ <=> (S)-1-Pyrroline-5-carboxylate + NADPH + H+ (R01251, EC 1.5.1.2). Catalysed by pyrroline-5-carboxylate reductase: PYCR3, PYCR2, PYCR1.
(4) L-Proline => (S)-1-Pyrroline-5-carboxylate. L-Proline + Quinone <=> (S)-1-Pyrroline-5-carboxylate + Hydroquinone (R01253, EC 1.5.5.2). Catalysed by proline dehydrogenase: 105514359, 105524064.

## Creatine pathway (module M00047, complete in this genome)
(1) L-Arginine <=> Guanidinoacetate. L-Arginine + Glycine <=> L-Ornithine + Guanidinoacetate (R00565, EC 2.1.4.1). Catalysed by glycine amidinotransferase: GATM (105502165).
(2) Guanidinoacetate => Creatine. S-Adenosyl-L-methionine + Guanidinoacetate <=> S-Adenosyl-L-homocysteine + Creatine (R01883, EC 2.1.1.2). Catalysed by guanidinoacetate N-methyltransferase: GAMT (105527684).
(3) Creatine => Phosphocreatine. ATP + Creatine <=> ADP + Phosphocreatine (R01881, EC 2.7.3.2). Catalysed by creatine kinase: CKMT2 (105506266), CKMT1B (105511088), 105515409, CKB (105518544); creatine kinase M-type: CKM (105526891).
(4) Phosphocreatine => Creatinine. Phosphocreatine <=> Creatinine + Orthophosphate (R07420). Non-enzymatic.

## Proline biosynthesis, glutamate => proline (module M00015, complete in this genome)
(1) L-Glutamate => L-Glutamyl 5-phosphate. ATP + L-Glutamate <=> ADP + L-Glutamyl 5-phosphate (R00239, EC 2.7.2.11). Catalysed by delta-1-pyrroline-5-carboxylate synthetase: ALDH18A1 (105527565).
(2) L-Glutamyl 5-phosphate => L-Glutamate 5-semialdehyde. L-Glutamate 5-semialdehyde + Orthophosphate + NADP+ <=> L-Glutamyl 5-phosphate + NADPH + H+ (R03313, EC 1.2.1.41). Catalysed by delta-1-pyrroline-5-carboxylate synthetase: ALDH18A1.
(3) L-Glutamate 5-semialdehyde <=> (S)-1-Pyrroline-5-carboxylate. L-Glutamate 5-semialdehyde <=> (S)-1-Pyrroline-5-carboxylate + H2O (R03314). Non-enzymatic.
(4) (S)-1-Pyrroline-5-carboxylate <=> L-Proline. Reaction R01251 (PYCR3, PYCR2, PYCR1), as in step 3 of module M00972.

## Polyamine biosynthesis, arginine => ornithine => putrescine (module M00134, complete in this genome)
(1) L-Arginine => L-Ornithine. L-Arginine + H2O <=> L-Ornithine + Urea (R00551, EC 3.5.3.1). Catalysed by arginase: ARG2 (105517252), ARG1 (105526228).
(2) L-Ornithine => Putrescine. L-Ornithine <=> Putrescine + CO2 (R00670, EC 4.1.1.17). Catalysed by ornithine decarboxylase: 105521449, ODC1 (105525324).

## GABA biosynthesis, eukaryotes, putrescine => GABA (module M00135, complete in this genome)
(1) Putrescine => N-Acetylputrescine. Reaction R01156. No gene is listed for this step.
(2) N-Acetylputrescine => N4-Acetylaminobutanal. N-Acetylputrescine + H2O + Oxygen <=> N4-Acetylaminobutanal + Ammonia + Hydrogen peroxide (R04025, EC 1.4.3.4). Catalysed by monoamine oxidase: MAOA (105509431), MAOB (105509432).
(3) N4-Acetylaminobutanal => 4-Acetamidobutanoate. N4-Acetylaminobutanal + NAD+ + H2O <=> 4-Acetamidobutanoate + NADH + H+ (R05050, EC 1.2.1.3). Catalysed by aldehyde dehydrogenase (NAD+): ALDH2 (105507919), ALDH1B1 (105509929), ALDH3A2 (105523481); aldehyde dehydrogenase family 9 member A1: ALDH9A1 (105505518); aldehyde dehydrogenase family 7 member A1: ALDH7A1 (105511908), 105519793.
(4) 4-Acetamidobutanoate => 4-Aminobutanoate. Reaction R01987. No gene is listed for this step.

## Polyamine biosynthesis, arginine => agmatine => putrescine => spermidine (module M00133, partly present)
(1) L-Arginine => Agmatine. L-Arginine <=> Agmatine + CO2 (R00566, EC 4.1.1.19). Catalysed by arginine decarboxylase: AZIN2 (105521254).
(2) Agmatine => Putrescine. Reaction R01157. No gene is listed for this step.
(3) New starting compound: S-Adenosyl-L-methionine => S-Adenosylmethioninamine. S-Adenosyl-L-methionine + H+ <=> S-Adenosylmethioninamine + CO2 (R00178, EC 4.1.1.50). Catalysed by S-adenosylmethionine decarboxylase: AMD1 (105519438).
(4) S-Adenosylmethioninamine + Putrescine => Spermidine. S-Adenosylmethioninamine + Putrescine <=> 5'-Methylthioadenosine + Spermidine (R01920, EC 2.5.1.16). Catalysed by spermidine synthase: SRM (105507352), 105519557.

## Further reactions
- L-Glutamate 5-semialdehyde => L-Glutamate. L-Glutamate 5-semialdehyde + NADP+ + H2O <=> L-Glutamate + NADPH + H+ (R13148, EC 1.2.1.88). Catalysed by 1-pyrroline-5-carboxylate dehydrogenase: ALDH4A1 (105506026).
- L-Arginine => N(omega)-Hydroxyarginine. L-Arginine + Oxygen + NADPH + H+ <=> N(omega)-Hydroxyarginine + NADP+ + H2O (R00558, EC 1.14.13.39). Catalysed by nitric-oxide synthase, brain: NOS1 (105502297); nitric-oxide synthase, inducible: NOS2 (105520008); nitric-oxide synthase, endothelial: NOS3 (105511327).
- N(omega)-Hydroxyarginine => Nitric oxide. NADPH + 2 N(omega)-Hydroxyarginine + 2 Oxygen + H+ <=> NADP+ + 2 Nitric oxide + 2 L-Citrulline + 2 H2O (R00111, EC 1.14.13.39). Catalysed by nitric-oxide synthase, brain: NOS1; nitric-oxide synthase, inducible: NOS2; nitric-oxide synthase, endothelial: NOS3.
- 4-Guanidinobutanoate <=> 4-Aminobutanoate. 4-Guanidinobutanoate + H2O <=> 4-Aminobutanoate + Urea (R01990, EC 3.5.3.7). Catalysed by taurocyamine/4-guanidinobutanoate/3-guanidinopropanoate hydrolase: AGMAT (105510235).
- 4-Aminobutanoate => 4-Guanidinobutanoate. L-Arginine + 4-Aminobutanoate <=> L-Ornithine + 4-Guanidinobutanoate (R01989, EC 2.1.4.1). Catalysed by glycine amidinotransferase: GATM.
- 4-Aminobutanoate <=> Homocarnosine. ATP + L-Histidine + 4-Aminobutanoate <=> ADP + Orthophosphate + Homocarnosine (R01991, EC 6.3.2.11). Catalysed by carnosine synthase: CARNS1 (105512324).
- 4-Aminobutanoate => Homocarnosine. Homocarnosine + H2O <=> 4-Aminobutanoate + L-Histidine (R01992, EC 3.4.13.18, 3.4.13.20). Catalysed by beta-Ala-His dipeptidase: CNDP1 (105516658); cytosolic nonspecific dipeptidase: CNDP2 (105516657).
- Putrescine => 4-Aminobutyraldehyde. Putrescine + Oxygen + H2O <=> 4-Aminobutyraldehyde + Ammonia + Hydrogen peroxide (R01151, EC 1.4.3.22). Catalysed by diamine oxidase: AOC1 (105511320).
- 4-Aminobutyraldehyde => 4-Aminobutanoate. 4-Aminobutyraldehyde + NADP+ + H2O <=> 4-Aminobutanoate + NADPH + H+ (R01986, EC 1.2.1.3). Catalysed by aldehyde dehydrogenase (NAD+): ALDH2, ALDH1B1, ALDH3A2; aldehyde dehydrogenase family 9 member A1: ALDH9A1; aldehyde dehydrogenase family 7 member A1: ALDH7A1, 105519793.
- 4-Aminobutyraldehyde => 4-Aminobutanoate. 4-Aminobutyraldehyde + NAD+ + H2O <=> 4-Aminobutanoate + NADH + H+ (R02549, EC 1.2.1.3). Catalysed by aldehyde dehydrogenase (NAD+): ALDH2, ALDH1B1, ALDH3A2; aldehyde dehydrogenase family 9 member A1: ALDH9A1; aldehyde dehydrogenase family 7 member A1: ALDH7A1, 105519793.
- Putrescine => N-Acetylputrescine. Acetyl-CoA + Putrescine <=> CoA + N-Acetylputrescine (R01154, EC 2.3.1.57). Catalysed by diamine N-acetyltransferase: SAT1 (105506837), SAT2 (105523618).
- S-Adenosylmethioninamine + Spermidine => Spermine. S-Adenosylmethioninamine + Spermidine <=> 5'-Methylthioadenosine + Spermine (R02869, EC 2.5.1.22). Catalysed by spermine synthase: SMS (105527424).
- Spermine => Spermidine. Spermine + Oxygen + H2O <=> Spermidine + 3-Aminopropanal + Hydrogen peroxide (R09076, EC 1.5.3.16). Catalysed by spermine oxidase: SMOX (105512723).
- L-Glutamate 5-semialdehyde => L-Glutamate. L-Glutamate 5-semialdehyde + NAD+ + H2O <=> L-Glutamate + NADH + H+ (R00245, EC 1.2.1.88). Catalysed by 1-pyrroline-5-carboxylate dehydrogenase: ALDH4A1.
- (S)-1-Pyrroline-5-carboxylate => L-Glutamate. (S)-1-Pyrroline-5-carboxylate + NAD+ + 2 H2O <=> L-Glutamate + NADH + H+ (R00707, EC 1.2.1.88). Catalysed by 1-pyrroline-5-carboxylate dehydrogenase: ALDH4A1.
- L-Proline => Hydroxyproline. L-Proline + 2-Oxoglutarate + Oxygen <=> Hydroxyproline + Succinate + CO2 (R01252, EC 1.14.11.2). Catalysed by prolyl 4-hydroxylase: P4HA1 (105501885), P4HA3 (105511858), P4HA2 (105518183).
- Hydroxyproline => L-1-Pyrroline-3-hydroxy-5-carboxylate. Hydroxyproline + Quinone <=> L-1-Pyrroline-3-hydroxy-5-carboxylate + Hydroquinone (R03295, EC 1.5.5.3). Catalysed by hydroxyproline dehydrogenase: PRODH2 (105516704).
- L-1-Pyrroline-3-hydroxy-5-carboxylate => Hydroxyproline. Hydroxyproline + NAD+ <=> L-1-Pyrroline-3-hydroxy-5-carboxylate + NADH + H+ (R03291, EC 1.5.1.2). Catalysed by pyrroline-5-carboxylate reductase: PYCR3, PYCR2, PYCR1.
- L-1-Pyrroline-3-hydroxy-5-carboxylate => Hydroxyproline. Hydroxyproline + NADP+ <=> L-1-Pyrroline-3-hydroxy-5-carboxylate + NADPH + H+ (R03293, EC 1.5.1.2). Catalysed by pyrroline-5-carboxylate reductase: PYCR3, PYCR2, PYCR1.
- L-4-Hydroxyglutamate semialdehyde => L-erythro-4-Hydroxyglutamate. L-erythro-4-Hydroxyglutamate + NADH + H+ <=> L-4-Hydroxyglutamate semialdehyde + NAD+ + H2O (R05051, EC 1.2.1.88). Catalysed by 1-pyrroline-5-carboxylate dehydrogenase: ALDH4A1.
- L-erythro-4-Hydroxyglutamate => (4R)-4-Hydroxy-2-oxoglutarate. L-erythro-4-Hydroxyglutamate + 2-Oxoglutarate <=> (4R)-4-Hydroxy-2-oxoglutarate + L-Glutamate (R05052, EC 2.6.1.1). Catalysed by aspartate aminotransferase, cytoplasmic: GOT1 (105507162), GOT1L1 (105525169); aspartate aminotransferase, mitochondrial: GOT2 (105509584), 105519891.
- (4R)-4-Hydroxy-2-oxoglutarate => Glyoxylate + Pyruvate. (4R)-4-Hydroxy-2-oxoglutarate <=> Pyruvate + Glyoxylate (R00471, EC 4.1.3.16). Catalysed by 4-hydroxy-2-oxoglutarate aldolase: HOGA1 (105518265).
- L-1-Pyrroline-3-hydroxy-5-carboxylate => L-erythro-4-Hydroxyglutamate. L-1-Pyrroline-3-hydroxy-5-carboxylate + NAD+ + 2 H2O <=> L-erythro-4-Hydroxyglutamate + NADH + H+ (R04444, EC 1.2.1.88). Catalysed by 1-pyrroline-5-carboxylate dehydrogenase: ALDH4A1.
- L-1-Pyrroline-3-hydroxy-5-carboxylate => L-erythro-4-Hydroxyglutamate. L-1-Pyrroline-3-hydroxy-5-carboxylate + NADP+ + 2 H2O <=> L-erythro-4-Hydroxyglutamate + NADPH + H+ (R04445, EC 1.2.1.88). Catalysed by 1-pyrroline-5-carboxylate dehydrogenase: ALDH4A1.
- D-Proline => 1-Pyrroline-2-carboxylate. D-Proline + Oxygen <=> 1-Pyrroline-2-carboxylate + Hydrogen peroxide (R02894, EC 1.4.3.3). Catalysed by D-amino-acid oxidase: DAO (105507440).
- Peptide => L-Proline. Peptide + H2O <=> L-Proline + Peptide (R00135, EC 3.4.11.5). Catalysed by cytosol aminopeptidase: LAP3 (105516564).
- trans-3-Hydroxy-L-proline => 1-Pyrroline-2-carboxylate. trans-3-Hydroxy-L-proline <=> 1-Pyrroline-2-carboxylate + H2O (R04374, EC 4.2.1.77). Catalysed by trans-L-3-hydroxyproline dehydratase: L3HYPDH (105526034).

## Modules complete in this genome
- Polyamine biosynthesis, arginine => ornithine => putrescine (M00134)
- GABA biosynthesis, eukaryotes, putrescine => GABA (M00135)
- Creatine pathway (M00047)
- Proline biosynthesis, glutamate => proline (M00015)
- Proline degradation, proline => glutamate (M00970)
- Proline metabolism (M00972)
